Organism: Rattus norvegicus (translated from human by orthology)

Regulation collected from pathway and interaction resources:
- A0A0G2JSI8 induces transcription of [this gene product] [ExTRI, HTRIdb; PMID 11884637, 20610535]
- Binding partners, no direction known: A6KT36 [HPRD, InnateDB; PMID 15452121]

Target: Chrm5
Identifier: P08911
Protein name: Muscarinic acetylcholine receptor M5